Pathway: rabeprazole pharmacodynamics pathway
Species: Pan paniscus
Database: Rat Genome Database Pathway Ontology annotations
Description: The pathway of rabeprazole-target interaction and of the biochemical or physiological responses to drug. Rabeprazole is a compound in the class of proton pump inhibitors used in the treatment of acid-related disorders. Genetic variations can cause differences in the response of the organism to the drug.
Identifier: PW:0001848
Parent terms: is a rabeprazole drug pathway
Evidence codes: ISO sequence orthology

Genes annotated directly: ISO from SMPDB (11):
- ATP4A (ATPase H+/K+ transporting subunit alpha)
- ATP4B (ATPase H+/K+ transporting subunit beta)
- CA1 (carbonic anhydrase 1)
- CCKBR (cholecystokinin B receptor)
- CHRM3 (cholinergic receptor muscarinic 3)
- CLIC2 (CLIC family member 2)
- GAST (gastrin)
- HRH2 (histamine receptor H2)
- SLC26A3 (solute carrier family 26 member 3)
- SST (somatostatin)
- SSTR4 (somatostatin receptor 4)
